Lipoprotein biosynthesis (diacylglyceryl transfer) in Chryseobacterium mucoviscidosis

Class: Protein modification. Proteins placed by automatic annotation (unreviewed entries).

Member: phosphatidylglycerol--prolipoprotein diacylglyceryl transferase (EC 2.5.1.145). Genes: lgt (B0E34_15575, A0A202BWX8)
  L-cysteinyl-[prolipoprotein] + a 1,2-diacyl-sn-glycero-3-phospho-(1'-sn-glycerol) = an S-1,2-diacyl-sn-glyceryl-L-cysteinyl-[prolipoprotein] + sn-glycerol 1-phosphate + H(+) [RHEA:56712]
